Pathway: Biotin metabolism - Sphingomonas xanthus
KEGG pathway sxa00780
Organism: Sphingomonas xanthus (Prokaryotes > Bacteria > Alphaproteobacteria > Sphingomonas)
The steps and any description are KEGG's general ones. This genome's genes are matched to them by orthology.
Class: Metabolism > Metabolism of cofactors and vitamins

## Pimeloyl-ACP biosynthesis, BioC-BioH pathway, malonyl-ACP => pimeloyl-ACP (module M00572, partly present)
1) Malonyl-[acyl-carrier protein] => Malonyl-[acp] methyl ester. Reaction R09543. No gene is listed for this step.
2) Malonyl-[acp] methyl ester => 3-Ketoglutaryl-[acp] methyl ester. Malonyl-[acp] methyl ester + Malonyl-[acyl-carrier protein] <=> 3-Ketoglutaryl-[acp] methyl ester + CO2 + Acyl-carrier protein (R10115, EC 2.3.1.179). Catalysed by 3-oxoacyl-[acyl-carrier-protein] synthase II: fabF (FMM02_02130).
3) 3-Ketoglutaryl-[acp] methyl ester => 3-Hydroxyglutaryl-[acp] methyl ester. 3-Ketoglutaryl-[acp] methyl ester + NADPH + H+ <=> 3-Hydroxyglutaryl-[acp] methyl ester + NADP+ (R10116, EC 1.1.1.100). Catalysed by 3-oxoacyl-[acyl-carrier protein] reductase: fabG (FMM02_02535), FMM02_04405.
4) 3-Hydroxyglutaryl-[acp] methyl ester => Enoylglutaryl-[acp] methyl ester. 3-Hydroxyglutaryl-[acp] methyl ester <=> Enoylglutaryl-[acp] methyl ester + H2O (R10117, EC 4.2.1.59). Catalysed by 3-hydroxyacyl-[acyl-carrier-protein] dehydratase: fabZ (FMM02_00760).
5) Enoylglutaryl-[acp] methyl ester => Glutaryl-[acp] methyl ester. Enoylglutaryl-[acp] methyl ester + NADPH + H+ <=> Glutaryl-[acp] methyl ester + NADP+ (R10118, EC 1.3.1.10). Catalysed by enoyl-[acyl-carrier protein] reductase I: fabI (FMM02_07615).
6) Glutaryl-[acp] methyl ester => 3-Ketopimeloyl-[acp] methyl ester. Glutaryl-[acp] methyl ester + Malonyl-[acyl-carrier protein] <=> 3-Ketopimeloyl-[acp] methyl ester + CO2 + Acyl-carrier protein (R10119, EC 2.3.1.179). Catalysed by 3-oxoacyl-[acyl-carrier-protein] synthase II: fabF.
7) 3-Ketopimeloyl-[acp] methyl ester => 3-Hydroxypimeloyl-[acp] methyl ester. 3-Ketopimeloyl-[acp] methyl ester + NADPH + H+ <=> 3-Hydroxypimeloyl-[acp] methyl ester + NADP+ (R10120, EC 1.1.1.100). Catalysed by 3-oxoacyl-[acyl-carrier protein] reductase: fabG, FMM02_04405.
8) 3-Hydroxypimeloyl-[acp] methyl ester => Enoylpimeloyl-[acp] methyl ester. 3-Hydroxypimeloyl-[acp] methyl ester <=> Enoylpimeloyl-[acp] methyl ester + H2O (R10121, EC 4.2.1.59). Catalysed by 3-hydroxyacyl-[acyl-carrier-protein] dehydratase: fabZ.
9) Enoylpimeloyl-[acp] methyl ester => Pimeloyl-[acyl-carrier protein] methyl ester. Enoylpimeloyl-[acp] methyl ester + NADPH + H+ <=> Pimeloyl-[acyl-carrier protein] methyl ester + NADP+ (R10122, EC 1.3.1.10). Catalysed by enoyl-[acyl-carrier protein] reductase I: fabI.
10) Pimeloyl-[acyl-carrier protein] methyl ester => Pimeloyl-[acyl-carrier protein]. Reaction R09725. No gene is listed for this step.

## Further reactions
  Dethiobiotin => Biotin. Dethiobiotin + Sulfur donor + 2 S-Adenosyl-L-methionine + 2 e- + 2 H+ <=> Biotin + 2 L-Methionine + 2 5'-Deoxyadenosine (R01078, EC 2.8.1.6). Catalysed by biotin synthase: bioB (FMM02_09010).
  Biotin => Biotinyl-5'-AMP. ATP + Biotin <=> Diphosphate + Biotinyl-5'-AMP (R01074, EC 6.3.4.15). Catalysed by BirA family transcriptional regulator, biotin operon repressor / biotin---[acetyl-CoA-carboxylase] ligase: FMM02_10340.
  Biotinyl-5'-AMP => Holo-[carboxylase]. Biotinyl-5'-AMP + Apo-[carboxylase] <=> AMP + Holo-[carboxylase] (R05145, EC 6.3.4.15). Catalysed by BirA family transcriptional regulator, biotin operon repressor / biotin---[acetyl-CoA-carboxylase] ligase: FMM02_10340.

## Other genes on the map
  FMM02_07695: aminotransferase class I/II-fold pyridoxal phosphate-dependent enzyme [K00654; EC 2.3.1.50]
